Organism: Methylomagnum ishizawai. Proteins placed by automatic annotation (unreviewed entries).

Sub-pathway: glycine from L-serine
Step 1 of 1: glycine hydroxymethyltransferase (EC 2.1.2.1). Genes: glyA (SAMN02949497_1803, A0A1Y6D3C9)
  (6R)-5,10-methylene-5,6,7,8-tetrahydrofolate + glycine + H2O = (6S)-5,6,7,8-tetrahydrofolate + L-serine [RHEA:15481]

Pathway: glycine biosynthesis (amino-acid biosynthesis) in Methylomagnum ishizawai.
